L-leucine biosynthesis in Pseudidiomarina aquimaris

Class: Amino-acid biosynthesis. Proteins placed by automatic annotation (unreviewed entries).

Sub-pathway: L-leucine from 3-methyl-2-oxobutanoate
Step 4 of 4: branched-chain-amino-acid transaminase (EC 2.6.1.42). Genes: CWE21_09785 (A0A432XDP3)
  L-leucine + 2-oxoglutarate = 4-methyl-2-oxopentanoate + L-glutamate [RHEA:18321]
  L-valine + 2-oxoglutarate = 3-methyl-2-oxobutanoate + L-glutamate [RHEA:24813]
  L-isoleucine + 2-oxoglutarate = (S)-3-methyl-2-oxopentanoate + L-glutamate [RHEA:24801]
